Organism: Medicago truncatula
Source: MapMan bin assignment (PLAZA 5.0)

Genes assigned to this bin (1):
- Medtr4g122270

MapMan bin: Cell cycle organisation > DNA replication > preinitiation > MCM replicative DNA helicase complex > component MCM2
Identifier: 13.2.1.2.1
Parent bin: Cell cycle organisation > DNA replication > preinitiation > MCM replicative DNA helicase complex
